# D-Amino acid metabolism - Lachnoanaerobaculum gingivalis
KEGG pathway lgg00470
Organism: Lachnoanaerobaculum gingivalis (Prokaryotes > Bacteria > Clostridia > Lachnoanaerobaculum)
Projected from a reference pathway through KEGG orthologs, so not all of it need apply to this organism.
Class: Metabolism > Metabolism of other amino acids

Reactions:
- L-Alanine <=> D-Alanine (R00401, EC 5.1.1.1). Catalysed by alanine racemase: alr (QJR73_06100).
- D-Alanine => D-Alanyl-D-alanine. ATP + 2 D-Alanine <=> ADP + Orthophosphate + D-Alanyl-D-alanine (R01150, EC 6.3.2.4). Catalysed by D-alanine-D-alanine ligase: QJR73_12215.
- D-Glutamate => UDP-N-acetylmuramoyl-L-alanyl-D-glutamate. ATP + UDP-N-acetylmuramoyl-L-alanine + D-Glutamate <=> ADP + Orthophosphate + UDP-N-acetylmuramoyl-L-alanyl-D-glutamate (R02783, EC 6.3.2.9). Catalysed by UDP-N-acetylmuramoylalanine--D-glutamate ligase: murD (QJR73_08545).
- L-Glutamate <=> D-Glutamate (R00260, EC 5.1.1.3). Catalysed by glutamate racemase: murI (QJR73_12210).
- LL-2,6-Diaminoheptanedioate <=> meso-2,6-Diaminoheptanedioate (R02735, EC 5.1.1.7). Catalysed by diaminopimelate epimerase: dapF (QJR73_00535).
- meso-2,6-Diaminoheptanedioate => L-Lysine. meso-2,6-Diaminoheptanedioate <=> L-Lysine + CO2 (R00451, EC 4.1.1.20). Catalysed by diaminopimelate decarboxylase: QJR73_13225.
- D-Lysine <=> (2R,5S)-2,5-Diaminohexanoate (R02852, EC 5.4.3.3). Catalysed by beta-lysine 5,6-aminomutase alpha subunit: QJR73_02905; beta-lysine 5,6-aminomutase beta subunit: QJR73_02910.
